MAPK signaling pathway - Capricornis sumatraensis (Sumatran serow)
KEGG pathway csum04010
Organism: Capricornis sumatraensis (Sumatran serow) (Eukaryotes > Animals > Mammals > Artiodactyla)
Derived from the reference map by orthology, which does not show that the pathway is active here.
Class: Environmental Information Processing > Signal transduction

Interactions and regulation (reference wiring, genes placed by orthology)
Key: -> activation, -| inhibition, => induced expression, =| repressed expression, --- binding, -+- dissociation, ..> indirect effect, -/- lost interaction, ... state change.
3',5'-Cyclic AMP -> RAPGEF2; PRKACB/PRKACA
RAPGEF2 -> HRAS group (HRAS, KRAS, NRAS, RRAS, RRAS2, MRAS)
HRAS group -> BRAF; RAF1; ARAF
HRAS group is linked to MAP3K1 (relation type not given)
ARAF -> MAP2K1; MAP2K2 (phosphorylation)
MAP2K2 phosphorylates MAPK3/MAPK1
MAPK3/MAPK1 --- LAMTOR3
MAPK3/MAPK1 phosphorylates MAPT, STMN1, PLA2G4F group (PLA2G4F, PLA2G4D, PLA2G4B, PLA2G4A, PLA2G4E), MKNK1/MKNK2, RPS6KA3 group (RPS6KA3, RPS6KA6, RPS6KA1, RPS6KA2), ELK1, ELK4 and the complex of MYC + MAX
LAMTOR3 --- MAP2K1; MAP2K2
MAP2K1 phosphorylates MAPK3/MAPK1
RPS6KA3 group phosphorylates ATF4
MKNK1/MKNK2 phosphorylates ATF4
RAF1 phosphorylates MAP2K1 and MAP2K2
BRAF phosphorylates MAP2K1 and MAP2K2
MAP3K1 phosphorylates CHUK/IKBKB/IKBKG, MAP2K4, MAP2K1 and MAP2K2
CHUK/IKBKB/IKBKG ..> NFKB1/NFKB2/RELA
MAP2K4 --- MAPK8IP3; CRK/CRKL; FLNA; ARRB2/ARRB1
MAP2K4 phosphorylates MAPK10/MAPK9/MAPK8
MAPK8IP3 --- MAP3K1
MAPK10/MAPK9/MAPK8 --- MAPK8IP3; CRK/CRKL
MAPK10/MAPK9/MAPK8 phosphorylates JUN/FOS, JUND, ELK1 and TP53
MAPK10/MAPK9/MAPK8 -| NFATC1; NFATC3 (phosphorylation)
PRKACB/PRKACA phosphorylates RAP1A/RAP1B
RAP1A/RAP1B -> BRAF
Diacylglycerol -> PRKCA/PRKCB/PRKCG; PRKACB/PRKACA
PRKCA/PRKCB/PRKCG phosphorylates HRAS group and RAF1
CACNA1A group (CACNA1A, CACNA1B, CACNA1C, CACNA1D, CACNA1E, CACNA1F, CACNA1G, CACNA1H, CACNA1I, CACNA1S, CACNA2D1, CACNA2D2, CACNA2D3, CACNA2D4, CACNB1, CACNB2, CACNG1, CACNG2, CACNG3, CACNG4, CACNG5, CACNG6, CACNG7, CACNG8) is linked to RASGRF1/RASGRF2 and RASGRP1 group (RASGRP1, RASGRP2, RASGRP3, RASGRP4) via Calcium cation
RASGRP1 group -> HRAS group
RASGRF1/RASGRF2 -> HRAS group
TGFA group (TGFA, EREG, AREG, FGF1, FGF2, FGF8, FGF16, FGF7, FGF20, FGF6, FGF17, FGF5, FGF3, FGF4, FGF22, FGF9, FGF10, FGF18, FGF19, FGF21, FGF23, NGF, BDNF, NTF3, NTF4, INS, IGF1, IGF2, PDGFA, PDGFB, PDGFD, PDGFC, CSF1, KITLG, FLT3LG, VEGFA, VEGFB, PGF, VEGFD, VEGFC, HGF, ANGPT1, ANGPT2, ANGPT4, EFNA4, EFNA3, EFNA1, EFNA2, EFNA5, GDNF, NRTN, ARTN, PSPN) -> EGFR group (EGFR, ERBB2, ERBB3, ERBB4, FGFR1, FGFR2, FGFR3, FGFR4, NGFR, NTRK1, NTRK2, INSR, IGF1R, PDGFRA, PDGFRB, CSF1R, KIT, FLT3, FLT1, FLT4, KDR, MET, TEK, EPHA2, RET)
GNA12/GNG12/GNG14 -> RASA2
RASA2 -| HRAS group
SOS2/SOS1 --- GRB2
SOS2/SOS1 -> HRAS group
GRB2 --- EGFR group
NF1 -| HRAS group
RASA1 -| HRAS group
PTPRR group (PTPRR, PTPN5, PTPN7, DUSP3) -| MAPK3/MAPK1 (dephosphorylation)
DUSP1 group (DUSP1, DUSP5, DUSP16, DUSP4, DUSP8, DUSP2, DUSP7, DUSP6, DUSP10) -| MAPK3/MAPK1 (dephosphorylation)
HSPA6 group (HSPA6, HSPA8, HSPA1B, 138069367 [HSPA1_6_8], 138097882 [HSPA1_6_8]) -| MAPK10/MAPK9/MAPK8
PPP3CC group (PPP3CC, PPP3CA, PPP3CB, PPP3R1, PPP3R2) dephosphorylates NFATC1 and NFATC3
the complex of ELK4 + ELK1 => FOS
RAC1 group (RAC1, CDC42, RAC2, RAC3) -> MAP3K1; PAK1/PAK2
PAK1/PAK2 phosphorylates MAP3K2/MAP3K3
MAP4K4 phosphorylates MAP3K1
MAP4K3 phosphorylates MAP3K1
MAP3K9/MAP3K10/MAP3K21 phosphorylates MAP2K7
MAP2K7 --- MAPK8IP3
MAP2K7 phosphorylates MAPK10/MAPK9/MAPK8
MAP3K8 phosphorylates MAP3K14, CHUK/IKBKB/IKBKG, MAP2K1 and MAP2K2
MAP3K14 ..> NFKB1/NFKB2/RELA
MAP3K14 phosphorylates CHUK/IKBKB/IKBKG
PPM1A -| MAP2K3; MAP2K6; MAP2K7; MAP2K4 (dephosphorylation)
MAP2K6 phosphorylates MAPK14 group (MAPK14, MAPK13, MAPK11, MAPK12)
MAPK14 group phosphorylates ATF2, ELK1, TP53, ELK4, DDIT3, MAX, MEF2C, MAPKAPK5, MAPKAPK2/MAPKAPK3, RPS6KA5/RPS6KA4 and CDC25B
RPS6KA5/RPS6KA4 phosphorylates ATF4
MAPKAPK2/MAPKAPK3 phosphorylates HSPB1 and ATF4
MAPKAPK5 phosphorylates HSPB1
MAP2K3 phosphorylates MAPK14 group
MAPK8IP1 --- MAPK10/MAPK9/MAPK8; MAP2K7; MAP3K11; MAP4K1
MAP4K1 phosphorylates MAP3K11
MAP3K11 --- MAPK8IP3
MAP3K11 phosphorylates MAP2K7
DUSP5 group (DUSP5, DUSP16, DUSP4, DUSP8, DUSP2, DUSP7, DUSP10) -| MAPK10/MAPK9/MAPK8; MAPK14 group (dephosphorylation)
MECOM -| MAPK10/MAPK9/MAPK8
TNF -> TNFRSF1A
TNFRSF1A is linked to TRADD (relation type not given)
TRADD -> TRAF2
TRADD -> CASP3 (indirect effect)
CASP3 -> STK4; PAK1/PAK2; MAP3K1
TRAF2 -> MAP4K2; MAP3K5; MAP3K1; TAB1
TAB1 -> MAP3K7
MAP3K7 phosphorylates MAP3K14, CHUK/IKBKB/IKBKG, MAP2K3, MAP2K6 and NLK
MAP3K5 phosphorylates MAP2K3 and MAP2K6
IL1A/IL1B -> IL1R1/IL1RAP
IL1R1/IL1RAP -> MYD88
MYD88 -> IRAK1/IRAK4
IRAK1/IRAK4 -> TRAF6 (indirect effect)
TRAF6 --- TAB1
FASLG -> FAS
FAS -> DAXX
DAXX -> MAP3K5
TGFB1/TGFB2/TGFB3 -> TGFBR2/TGFBR1
TGFBR2/TGFBR1 -> DAXX
Lipopolysaccharide -> CD14
CD14 ..> TAB1
MAP3K13 phosphorylates MAP2K7
MAP3K20 phosphorylates MAP2K7
MAP3K6 phosphorylates MAP2K3 and MAP2K6
AKT3/AKT1/AKT2 -| MAP3K5; MAP2K4 (phosphorylation)
PTPRR group -| MAPK10/MAPK9/MAPK8; MAPK14 group (dephosphorylation)
GADD45A/GADD45G/GADD45B -> MAP3K4
MAP3K4 -> MAP2K3; MAP2K6 (phosphorylation)
TAB2 --- TRAF6
TAB2 -> MAP3K7
ECSIT --- TRAF6
TAOK2/TAOK1/TAOK3 -> MAP2K3; MAP2K6 (phosphorylation)
PPM1B -| MAP3K7 (dephosphorylation)
PPP5C -| MAP3K5 (dephosphorylation)
MAP2K5 phosphorylates MAPK7
MAPK7 phosphorylates NR4A1

Genes
CASP3 (138078050): caspase 3 [K02187; EC 3.4.22.56]
DAXX (138069239): death-associated protein 6 [K02308]
NFKB1 (138082416): nuclear factor NF-kappa-B p105 subunit [K02580]
NGF (138073435): (RefSeq) beta-nerve growth factor [K02582]
NGFR (138083114): tumor necrosis factor receptor superfamily member 16 [K02583]
PRKCA (138084383): classical protein kinase C alpha type [K02677; EC 2.7.11.13]
HRAS (138083238): GTPase HRas [K02833]
SOS2 (138072822): son of sevenless [K03099]
SOS1 (138073149): son of sevenless [K03099]
TNF (138069470): tumor necrosis factor superfamily, member 2 [K03156]
TNFRSF1A (138078002): tumor necrosis factor receptor superfamily member 1A [K03158]
TRADD (138096638): tumor necrosis factor receptor type 1-associated DEATH domain protein [K03171]
TRAF2 (138092798): TNF receptor-associated factor 2 [K03173; EC 2.3.2.27]
TRAF6 (138092692): TNF receptor-associated factor 6 [K03175; EC 2.3.2.27]
NTRK1 (138071711): neurotrophic tyrosine kinase receptor type 1 [K03176; EC 2.7.10.1]
138069367: heat shock 70 kDa protein 1-like [K03283]
HSPA6 (138073490): (RefSeq) heat shock 70 kDa protein 6 [K03283]
HSPA8 (138092395): (RefSeq) heat shock cognate 71 kDa protein [K03283]
HSPA1B (138097868): (RefSeq) heat shock 70 kDa protein 1B [K03283]
138097882: heat shock 70 kDa protein 1A [K03283]
CACNA1A (138086152): voltage-dependent calcium channel P/Q type alpha-1A [K04344]
PRKACB (138071678): protein kinase A [K04345; EC 2.7.11.11]
PRKACA (138085928): protein kinase A [K04345; EC 2.7.11.11]
GNA12 (138077223): guanine nucleotide-binding protein subunit alpha-12 [K04346]
GNG12 (138072746): guanine nucleotide-binding protein G(I)/G(S)/G(O) subunit gamma-12 [K04347]
GNG14 (138086535): guanine nucleotide-binding protein G(I)/G(S)/G(O) subunit gamma-12 [K04347]
PPP3CC (138080941): serine/threonine-protein phosphatase 2B catalytic subunit [K04348; EC 3.1.3.16]
PPP3CA (138082209): serine/threonine-protein phosphatase 2B catalytic subunit [K04348; EC 3.1.3.16]
PPP3CB (138087400): serine/threonine-protein phosphatase 2B catalytic subunit [K04348; EC 3.1.3.16]
RASGRF1 (138095288): Ras-specific guanine nucleotide-releasing factor 1 [K04349]
RASGRP1 (138073148): RAS guanyl-releasing protein 1 [K04350]
RASA1 (138086141): Ras GTPase-activating protein 1 [K04352]
RAP1A (138072693): Ras-related protein Rap-1A [K04353]
BDNF (138092878): brain-derived neurotrophic factor [K04355]
NTF3 (138078516): neurotrophin 3 [K04356]
FGF8 (138070371): fibroblast growth factor [K04358]
FGF16 (138071367): fibroblast growth factor [K04358]
FGF7 (138074155): fibroblast growth factor [K04358]
FGF20 (138079023): fibroblast growth factor [K04358]
FGF6 (138079220): fibroblast growth factor [K04358]
FGF17 (138081338): fibroblast growth factor [K04358]
FGF5 (138082292): fibroblast growth factor [K04358]
FGF3 (138082895): fibroblast growth factor [K04358]
FGF4 (138084543): fibroblast growth factor [K04358]
FGF22 (138085972): fibroblast growth factor [K04358]
FGF9 (138089232): fibroblast growth factor [K04358]
FGF10 (138094676): fibroblast growth factor [K04358]
FGF18 (138094723): fibroblast growth factor [K04358]
PDGFA (138076081): platelet-derived growth factor subunit A [K04359]
NTRK2 (138080905): neurotrophic tyrosine kinase receptor type 2 [K04360; EC 2.7.10.1]
EGFR (138087135): epidermal growth factor receptor [K04361; EC 2.7.10.1]
FGFR1 (138079229): fibroblast growth factor receptor 1 [K04362; EC 2.7.10.1]
PDGFRA (138082240): platelet-derived growth factor receptor alpha [K04363; EC 2.7.10.1]
GRB2 (138083143): growth factor receptor-bound protein 2 [K04364]
BRAF (138080429): B-Raf proto-oncogene serine/threonine-protein kinase [K04365; EC 2.7.11.1]
RAF1 (138087579): RAF proto-oncogene serine/threonine-protein kinase [K04366; EC 2.7.11.1]
MAP2K1 (138071502): mitogen-activated protein kinase kinase 1 [K04368; EC 2.7.12.2]
MAP2K2 (138085478): mitogen-activated protein kinase kinase 2 [K04369; EC 2.7.12.2]
LAMTOR3 (138082045): ragulator complex protein LAMTOR3 [K04370]
MAPK3 (138075362): mitogen-activated protein kinase 1/3 [K04371; EC 2.7.11.24]
MAPK1 (138093481): mitogen-activated protein kinase 1/3 [K04371; EC 2.7.11.24]
MKNK1 (138072569): MAP kinase interacting serine/threonine kinase [K04372; EC 2.7.11.1]
MKNK2 (138085224): MAP kinase interacting serine/threonine kinase [K04372; EC 2.7.11.1]
RPS6KA3 (138070737): ribosomal protein S6 kinase alpha-1/2/3/6 [K04373; EC 2.7.11.1]
RPS6KA6 (138070843): ribosomal protein S6 kinase alpha-1/2/3/6 [K04373; EC 2.7.11.1]
RPS6KA1 (138077172): ribosomal protein S6 kinase alpha-1/2/3/6 [K04373; EC 2.7.11.1]
RPS6KA2 (138089827): ribosomal protein S6 kinase alpha-1/2/3/6 [K04373; EC 2.7.11.1]
ATF4 (138078201): cyclic AMP-dependent transcription factor ATF-4 [K04374]
ELK1 (138071156): ETS domain-containing protein Elk-1 [K04375]
ELK4 (138090725): ETS domain-containing protein Elk-4 [K04376]
MYC (138088435): Myc proto-oncogene protein [K04377]
FOS (138072770): proto-oncogene protein c-fos [K04379]
MAPT (138083113): microtubule-associated protein tau [K04380]
STMN1 (138075958): stathmin 1 [K04381]
IL1A (138086594): interleukin 1 alpha [K04383]
IL1R1 (138069221): interleukin 1 receptor type I [K04386]
TGFBR2 (138087635): TGF-beta receptor type-2 [K04388; EC 2.7.11.30]
FASLG (138090829): tumor necrosis factor ligand superfamily member 6 [K04389]
FAS (138070526): tumor necrosis factor receptor superfamily member 6 [K04390]
CD14 (138085334): monocyte differentiation antigen CD14 [K04391]
RAC1 (138077173): Ras-related C3 botulinum toxin substrate 1 [K04392]
CDC42 (138077154): cell division control protein 42 [K04393]
GADD45A (138072961): growth arrest and DNA-damage-inducible protein [K04402]
GADD45G (138081121): growth arrest and DNA-damage-inducible protein [K04402]
GADD45B (138085481): growth arrest and DNA-damage-inducible protein [K04402]
TAB1 (138077791): TAK1-binding protein 1 [K04403]
TAB2 (138089527): TAK1-binding protein 2 [K04404]
ECSIT (138085493): evolutionarily conserved signaling intermediate in Toll pathway [K04405]
MAP4K3 (138083100): mitogen-activated protein kinase kinase kinase kinase 3 [K04406; EC 2.7.11.1]
MAP4K4 (138089619): mitogen-activated protein kinase kinase kinase kinase 4 [K04407; EC 2.7.11.1]
MAP4K1 (138096060): mitogen-activated protein kinase kinase kinase kinase 1 [K04408; EC 2.7.11.1]
PAK1 (138082673): p21-activated kinase 1 [K04409; EC 2.7.11.1]
PAK2 (138092155): p21-activated kinase 2 [K04410; EC 2.7.11.1]
STK4 (138091350): serine/threonine kinase 4 [K04411]
MAP4K2 (138083876): mitogen-activated protein kinase kinase kinase kinase 2 [K04414; EC 2.7.11.1]
MAP3K8 (138091393): mitogen-activated protein kinase kinase kinase 8 [K04415; EC 2.7.11.25]
MAP3K1 (138094422): mitogen-activated protein kinase kinase kinase 1 [K04416; EC 2.7.11.25]
MAP3K9 (138073588): mitogen-activated protein kinase kinase kinase 9 [K04417; EC 2.7.11.25]
MAP3K10 (138096066): mitogen-activated protein kinase kinase kinase 10 [K04418; EC 2.7.11.25]
MAP3K11 (138083152): mitogen-activated protein kinase kinase kinase 11 [K04419; EC 2.7.11.25]
MAP3K2 (138076250): mitogen-activated protein kinase kinase kinase 2 [K04420; EC 2.7.11.25]
MAP3K3 (138082955): mitogen-activated protein kinase kinase kinase 3 [K04421; EC 2.7.11.25]
MAP3K13 (138083191): mitogen-activated protein kinase kinase kinase 13 [K04422; EC 2.7.11.25]
MAP3K20 (138075984): sterile alpha motif and leucine zipper containing kinase AZK [K04424; EC 2.7.11.25]
MAP3K6 (138075452): mitogen-activated protein kinase kinase kinase 6 [K04425; EC 2.7.11.25]
MAP3K5 (138089668): mitogen-activated protein kinase kinase kinase 5 [K04426; EC 2.7.11.25]
MAP3K7 (138089456): mitogen-activated protein kinase kinase kinase 7 [K04427; EC 2.7.11.25]
MAP3K4 (138089600): mitogen-activated protein kinase kinase kinase 4 [K04428; EC 2.7.11.25]
TAOK2 (138076933): thousand and one amino acid protein kinase [K04429; EC 2.7.11.1]
TAOK1 (138084620): thousand and one amino acid protein kinase [K04429; EC 2.7.11.1]
TAOK3 (138094105): thousand and one amino acid protein kinase [K04429; EC 2.7.11.1]
MAP2K4 (138083165): mitogen-activated protein kinase kinase 4 [K04430; EC 2.7.12.2]
MAP2K7 (138085139): mitogen-activated protein kinase kinase 7 [K04431; EC 2.7.12.2]
MAP2K3 (138083023): mitogen-activated protein kinase kinase 3 [K04432; EC 2.7.12.2]
MAP2K6 (138083118): mitogen-activated protein kinase kinase 6 [K04433; EC 2.7.12.2]
MAPK8IP1 (138093149): mitogen-activated protein kinase 8 interacting protein 1 [K04434]
MAPK8IP3 (138075400): mitogen-activated protein kinase 8 interacting protein 3 [K04436]
FLNA (138070794): filamin-A [K04437]
CRK (138083061): C-crk adapter molecule crk [K04438]
CRKL (138093678): C-crk adapter molecule crk [K04438]
ARRB2 (138084303): beta-arrestin [K04439]
ARRB1 (138093223): beta-arrestin [K04439]
MAPK10 (138081771): mitogen-activated protein kinase 8/9/10 (c-Jun N-terminal kinase) [K04440; EC 2.7.11.24]
MAPK9 (138085763): mitogen-activated protein kinase 8/9/10 (c-Jun N-terminal kinase) [K04440; EC 2.7.11.24]
MAPK8 (138087827): mitogen-activated protein kinase 8/9/10 (c-Jun N-terminal kinase) [K04440; EC 2.7.11.24]
MAPK14 (138069551): p38 MAP kinase [K04441; EC 2.7.11.24]
MAPK13 (138069798): p38 MAP kinase [K04441; EC 2.7.11.24]
MAPK11 (138077601): p38 MAP kinase [K04441; EC 2.7.11.24]
MAPK12 (138078430): p38 MAP kinase [K04441; EC 2.7.11.24]
MAPKAPK5 (138094101): mitogen-activated protein kinase-activated protein kinase 5 [K04442; EC 2.7.11.1]
MAPKAPK2 (138090694): mitogen-activated protein kinase-activated protein kinase 2 [K04443; EC 2.7.11.1]
MAPKAPK3 (138087102): mitogen-activated protein kinase-activated protein kinase 3 [K04444; EC 2.7.11.1]
RPS6KA5 (138074425): ribosomal protein S6 kinase alpha-5 [K04445; EC 2.7.11.1]
NFATC1 (138097415): nuclear factor of activated T-cells, cytoplasmic 1 [K04446]
JUN (138072648): transcription factor AP-1 [K04448]
JUND (138085787): transcription factor jun-D [K04449]
ATF2 (138077037): cyclic AMP-dependent transcription factor ATF-2 [K04450]
TP53 (138083162): tumor protein p53 [K04451]
DDIT3 (138077801): DNA damage-inducible transcript 3 [K04452]
MAX (138072855): Max protein [K04453]
MEF2C (138086046): MADS-box transcription enhancer factor 2C [K04454]
HSPB1 (138075921): (RefSeq) heat shock protein beta-1 [K04455]
AKT3 (138090166): RAC serine/threonine-protein kinase [K04456; EC 2.7.11.1]
AKT1 (138095368): RAC serine/threonine-protein kinase [K04456; EC 2.7.11.1]
AKT2 (138095815): RAC serine/threonine-protein kinase [K04456; EC 2.7.11.1]
PPM1A (138073054): protein phosphatase 1A [K04457; EC 3.1.3.16]
PTPRR (138078112): receptor-type tyrosine-protein phosphatase R [K04458; EC 3.1.3.48]
DUSP5 (138070397): dual specificity protein phosphatase [K04459; EC 3.1.3.16, 3.1.3.48]
DUSP16 (138077838): dual specificity protein phosphatase [K04459; EC 3.1.3.16, 3.1.3.48]
DUSP4 (138078338): dual specificity protein phosphatase [K04459; EC 3.1.3.16, 3.1.3.48]
DUSP8 (138084406): dual specificity protein phosphatase [K04459; EC 3.1.3.16, 3.1.3.48]
DUSP2 (138085768): dual specificity protein phosphatase [K04459; EC 3.1.3.16, 3.1.3.48]
DUSP7 (138087158): dual specificity protein phosphatase [K04459; EC 3.1.3.16, 3.1.3.48]
PPP5C (138095990): serine/threonine-protein phosphatase 5 [K04460; EC 3.1.3.16]
PPM1B (138090364): protein phosphatase 1B [K04461; EC 3.1.3.16]
MECOM (138083372): [histone H3]-lysine9 N-methyltransferase (ecotropic virus integration site 1 protein) [K04462; EC 2.1.1.367]
MAP2K5 (138072769): mitogen-activated protein kinase kinase 5 [K04463; EC 2.7.12.2]
MAPK7 (138082959): mitogen-activated protein kinase 7 [K04464; EC 2.7.11.24]
NR4A1 (138079138): nuclear receptor subfamily 4 group A member 1 [K04465]
MAP3K14 (138083864): mitogen-activated protein kinase kinase kinase 14 [K04466; EC 2.7.11.25]
CHUK (138070119): inhibitor of nuclear factor kappa-B kinase subunit alpha [K04467; EC 2.7.11.10]
NLK (138083345): nemo like kinase [K04468; EC 2.7.11.24]
NFKB2 (138070184): nuclear factor of kappa light polypeptide gene enhancer in B-cells 2 [K04469]
IL1B (138081260): interleukin 1 beta [K04519]
INS (138082779): insulin [K04526]
INSR (138086540): insulin receptor [K04527; EC 2.7.10.1]
TGFBR1 (138081173): TGF-beta receptor type-1 [K04674; EC 2.7.11.30]
IL1RAP (138078686): interleukin 1 receptor accessory protein [K04723]
MYD88 (138087087): myeloid differentiation primary response protein MyD88 [K04729]
IRAK1 (138070875): interleukin-1 receptor-associated kinase 1 [K04730; EC 2.7.11.1]
IRAK4 (138078086): interleukin-1 receptor-associated kinase 4 [K04733; EC 2.7.11.1]
RELA (138083029): transcription factor p65 [K04735]
CACNA1B (138085189): voltage-dependent calcium channel N type alpha-1B [K04849]
CACNA1C (138078794): voltage-dependent calcium channel L type alpha-1C [K04850]
CACNA1D (138087199): voltage-dependent calcium channel L type alpha-1D [K04851]
CACNA1E (138090373): voltage-dependent calcium channel R type alpha-1E [K04852]
CACNA1F (138071510): voltage-dependent calcium channel L type alpha-1F [K04853]
CACNA1G (138084001): voltage-dependent calcium channel T type alpha-1G [K04854]
CACNA1H (138075401): voltage-dependent calcium channel T type alpha-1H [K04855]
CACNA1I (138078114): voltage-dependent calcium channel T type alpha-1I [K04856]
CACNA1S (138090121): voltage-dependent calcium channel L type alpha-1S [K04857]
CACNA2D1 (138080098): voltage-dependent calcium channel alpha-2/delta-1 [K04858]
CACNA2D2 (138087790): voltage-dependent calcium channel alpha-2/delta-2 [K04859]
CACNA2D3 (138087368): voltage-dependent calcium channel alpha-2/delta-3 [K04860]
CACNA2D4 (138078792): voltage-dependent calcium channel alpha-2/delta-4 [K04861]
CACNB1 (138084174): voltage-dependent calcium channel beta-1 [K04862]
CACNB2 (138091229): voltage-dependent calcium channel beta-2 [K04863]
CACNG1 (138082634): voltage-dependent calcium channel gamma-1 [K04866]
CACNG2 (138079028): voltage-dependent calcium channel gamma-2 [K04867]
CACNG3 (138076820): voltage-dependent calcium channel gamma-3 [K04868]
CACNG4 (138084283): voltage-dependent calcium channel gamma-4 [K04869]
CACNG5 (138084668): voltage-dependent calcium channel gamma-5 [K04870]
CACNG6 (138097206): voltage-dependent calcium channel gamma-6 [K04871]
CACNG7 (138097079): voltage-dependent calcium channel gamma-7 [K04872]
CACNG8 (138096447): voltage-dependent calcium channel gamma-8 [K04873]
ERBB2 (138082889): receptor tyrosine-protein kinase erbB-2 [K05083; EC 2.7.10.1]
ERBB3 (138078883): receptor tyrosine-protein kinase erbB-3 [K05084; EC 2.7.10.1]
ERBB4 (138076328): receptor tyrosine-protein kinase erbB-4 [K05085; EC 2.7.10.1]
IGF1R (138094861): insulin-like growth factor 1 receptor [K05087; EC 2.7.10.1]
PDGFRB (138085317): platelet-derived growth factor receptor beta [K05089; EC 2.7.10.1]
CSF1R (138086624): macrophage colony-stimulating factor 1 receptor [K05090; EC 2.7.10.1]
KIT (138082389): proto-oncogene tyrosine-protein kinase Kit [K05091; EC 2.7.10.1]
FLT3 (138089022): fms-related tyrosine kinase 3 [K05092; EC 2.7.10.1]
FGFR2 (138070539): fibroblast growth factor receptor 2 [K05093; EC 2.7.10.1]
FGFR3 (138081943): fibroblast growth factor receptor 3 [K05094; EC 2.7.10.1]
FGFR4 (138085434): fibroblast growth factor receptor 4 [K05095; EC 2.7.10.1]
FLT1 (138088996): FMS-like tyrosine kinase 1 [K05096; EC 2.7.10.1]
FLT4 (138086435): FMS-like tyrosine kinase 4 [K05097; EC 2.7.10.1]
KDR (138081713): kinase insert domain protein receptor [K05098; EC 2.7.10.1]
MET (138079844): proto-oncogene tyrosine-protein kinase Met [K05099; EC 2.7.10.1]
EPHA2 (138076946): Eph receptor A2 [K05103; EC 2.7.10.1]
TEK (138080667): endothelial-specific receptor tyrosine kinase [K05121; EC 2.7.10.1]
RET (138087235): proto-oncogene tyrosine-protein kinase Ret [K05126; EC 2.7.10.1]
VEGFA (138069266): vascular endothelial growth factor A [K05448]
VEGFD (138071450): vascular endothelial growth factor C/D [K05449]
VEGFC (138078289): vascular endothelial growth factor C/D [K05449]
PDGFD (138092477): platelet derived growth factor C/D [K05450]
PDGFC (138093887): platelet derived growth factor C/D [K05450]
GDNF (138094620): glial cell derived neurotrophic factor [K05452]
CSF1 (138073077): macrophage colony-stimulating factor 1 [K05453]
FLT3LG (138096485): fms-related tyrosine kinase 3 ligand [K05454]
IGF1 (138077911): insulin-like growth factor 1 [K05459]
HGF (138080368): hepatocyte growth factor [K05460]
KITLG (138078577): KIT ligand [K05461]
EFNA4 (138072819): ephrin-A [K05462]
EFNA3 (138072820): ephrin-A [K05462]
EFNA1 (138073356): ephrin-A [K05462]
EFNA2 (138085185): ephrin-A [K05462]
EFNA5 (138086610): ephrin-A [K05462]
ANGPT1 (138088396): angiopoietin 1 [K05465]
ANGPT2 (138079165): angiopoietin 2 [K05466]
ANGPT4 (138091577): angiopoietin 4 [K05467]
CDC25B (138091257): M-phase inducer phosphatase 2 [K05866; EC 3.1.3.48]
PPP3R1 (138078742): serine/threonine-protein phosphatase 2B regulatory subunit [K06268]
PPP3R2 (138081554): serine/threonine-protein phosphatase 2B regulatory subunit [K06268]
IKBKB (138077783): inhibitor of nuclear factor kappa-B kinase subunit beta [K07209; EC 2.7.11.10]
IKBKG (138071406): inhibitor of nuclear factor kappa-B kinase subunit gamma [K07210]
KRAS (138079170): GTPase KRas [K07827]
NRAS (138070578): GTPase NRas [K07828]
RRAS (138096288): Ras-related protein R-Ras [K07829]
RRAS2 (138092497): Ras-related protein R-Ras2 [K07830]
MRAS (138079152): Ras-related protein M-Ras [K07831]
RAP1B (138079037): Ras-related protein Rap-1B [K07836]
RAC2 (138079167): Ras-related C3 botulinum toxin substrate 2 [K07860]
RAC3 (138083185): Ras-related C3 botulinum toxin substrate 3 [K07861]
RAPGEF2 (138094008): Rap guanine nucleotide exchange factor 2 [K08018]
NF1 (138084102): neurofibromin 1 [K08052]
RASA2 (138081156): Ras GTPase-activating protein 2 [K08053]
TGFA (138075431): transforming growth factor, alpha [K08774]
ARAF (138070918): A-Raf proto-oncogene serine/threonine-protein kinase [K08845; EC 2.7.11.1]
AREG (138082446): (RefSeq) amphiregulin [K09782]
EREG (138081857): epiregulin [K09784]
RASGRF2 (138085976): Ras-specific guanine nucleotide-releasing factor 2 [K12326]
RASGRP2 (138083095): RAS guanyl-releasing protein 2 [K12361]
RASGRP3 (138083268): RAS guanyl-releasing protein 3 [K12362]
RASGRP4 (138096252): RAS guanyl-releasing protein 4 [K12363]
NTF4 (138095795): neurotrophin 4 [K12457]
TGFB1 (138095833): (RefSeq) transforming growth factor beta-1 proprotein isoform X1 [K13375]
TGFB2 (138090495): transforming growth factor beta-2 [K13376]
TGFB3 (138072898): transforming growth factor beta-3 [K13377]
IGF2 (138082778): insulin-like growth factor 2 [K13769]
PLA2G4F (138072786): cytosolic phospholipase A2 [K16342; EC 3.1.1.4]
PLA2G4D (138072787): cytosolic phospholipase A2 [K16342; EC 3.1.1.4]
PLA2G4B (138072936): cytosolic phospholipase A2 [K16342; EC 3.1.1.4]
PLA2G4A (138090410): cytosolic phospholipase A2 [K16342; EC 3.1.1.4]
PLA2G4E (138096461): cytosolic phospholipase A2 [K16342; EC 3.1.1.4]
RPS6KA4 (138082707): ribosomal protein S6 kinase alpha-4 [K16510; EC 2.7.11.1]
VEGFB (138084199): vascular endothelial growth factor B [K16858]
PGF (138074163): placenta growth factor [K16859]
NFATC3 (138096022): nuclear factor of activated T-cells, cytoplasmic 3 [K17333]
PDGFB (138078402): platelet-derived growth factor subunit B [K17386]
MAP3K21 (138087476): mitogen-activated protein kinase kinase kinase MLK4 [K17534; EC 2.7.11.25]
DUSP3 (138083089): dual specificity protein phosphatase 3 [K17614; EC 3.1.3.16, 3.1.3.48]
PTPN5 (138083508): tyrosine-protein phosphatase non-receptor type 5 [K18018; EC 3.1.3.48]
PTPN7 (138090598): tyrosine-protein phosphatase non-receptor type 7 [K18019; EC 3.1.3.48]
FGF1 (138086035): fibroblast growth factor 1 [K18496]
FGF2 (138093753): fibroblast growth factor 2 [K18497]
PRKCB (138077147): classical protein kinase C beta type [K19662; EC 2.7.11.13]
PRKCG (138095850): classical protein kinase C gamma type [K19663; EC 2.7.11.13]
DUSP10 (138090623): dual specificity protein phosphatase 10 [K20216; EC 3.1.3.16, 3.1.3.48]
DUSP1 (138094336): dual specificity protein phosphatase 1 [K21278; EC 3.1.3.16, 3.1.3.48]
DUSP6 (138078010): dual specificity protein phosphatase 6 [K21946; EC 3.1.3.16, 3.1.3.48]
FGF23 (138079260): fibroblast growth factor 23 [K22428]
FGF21 (138095769): fibroblast growth factor 21 [K22429]
FGF19 (138082898): fibroblast growth factor 19 [K22603]
NRTN (138086510): neurturin [K25414]
ARTN (138070498): artemin [K25415]
PSPN (138086190): persephin [K25416]
